# Folate transport and metabolism - Wenyingzhuangia fucanilytica
KEGG pathway wfu04981
Organism: Wenyingzhuangia fucanilytica (Prokaryotes > Bacteria > Bacteroidota > Wenyingzhuangia)
Projected from a reference pathway through KEGG orthologs, so not all of it need apply to this organism.
Class: Organismal Systems > Digestive system

Genes
AXE80_03050: 5-formyltetrahydrofolate cyclo-ligase [K01934; EC 6.3.3.2]
AXE80_01245: diacylglycerol kinase [K00287; EC 1.5.1.3]
glyA (AXE80_09400): serine hydroxymethyltransferase [K00600; EC 2.1.2.1]
AXE80_01255: thymidylate synthase [K00560; EC 2.1.1.45]
AXE80_08250: methionine synthase [K00548; EC 2.1.1.13]
AXE80_08255: 5-methyltetrahydrofolate--homocysteine methyltransferase [K00548; EC 2.1.1.13]
